UDP-N-acetyl-alpha-D-glucosamine biosynthesis in Panstrongylus megistus

Class: Nucleotide-sugar biosynthesis. Proteins placed by automatic annotation (unreviewed entries).

Sub-pathway: N-acetyl-alpha-D-glucosamine 1-phosphate from alpha-D-glucosamine 6-phosphate (route I)
Step 1 of 2: glucosamine-phosphate N-acetyltransferase (EC 2.3.1.4). Genes: A0A069DQ84
  D-glucosamine 6-phosphate + acetyl-CoA = N-acetyl-D-glucosamine 6-phosphate + CoA + H(+) [RHEA:10292]
Step 2 of 2: phosphoacetylglucosamine mutase (EC 5.4.2.3). Genes: A0A069DZ82
  N-acetyl-alpha-D-glucosamine 1-phosphate = N-acetyl-D-glucosamine 6-phosphate [RHEA:23804]

Sub-pathway: alpha-D-glucosamine 6-phosphate from D-fructose 6-phosphate
Step 1 of 1: glutamine--fructose-6-phosphate transaminase (isomerizing) (EC 2.6.1.16). Genes: A0A069DW80
  D-fructose 6-phosphate + L-glutamine = D-glucosamine 6-phosphate + L-glutamate [RHEA:13237]
